MapMan bin: Coenzyme metabolism > iron-sulfur cluster assembly machinery > cytosolic CIA system > assembly phase > electron donor complex
Species: Beta vulgaris
Database: MapMan bin assignment (PLAZA 5.0)
Identifier: 7.11.3.1.1
Parent bin: Coenzyme metabolism > iron-sulfur cluster assembly machinery > cytosolic CIA system > assembly phase
Child terms with annotated genes: Coenzyme metabolism > iron-sulfur cluster assembly machinery > cytosolic CIA system > assembly phase > electron donor complex > component DRE2 (1); Coenzyme metabolism > iron-sulfur cluster assembly machinery > cytosolic CIA system > assembly phase > electron donor complex > component TAH18 (1)

Coenzyme metabolism > iron-sulfur cluster assembly machinery > cytosolic CIA system > assembly phase > electron donor complex > component DRE2 (1):
EL10Ac9g22923

Coenzyme metabolism > iron-sulfur cluster assembly machinery > cytosolic CIA system > assembly phase > electron donor complex > component TAH18 (1):
EL10Ac2g04590
